Pathway: Biosynthesis of unsaturated fatty acids - Nocardioides jishulii
KEGG pathway noi01040
Organism: Nocardioides jishulii (Prokaryotes > Bacteria > Actinomycetota > Nocardioides)
Projected from a reference pathway through KEGG orthologs, so not all of it need apply to this organism.
Only part of this genome's gene assignments is listed here.
Class: Metabolism > Lipid metabolism

[Reactions]
(6Z,9Z,12Z,15Z,18Z,21Z)-Tetracosahexaenoyl-CoA => (2E,6Z,9Z,12Z,15Z,18Z,21Z)-Tetracosaheptaenoyl-CoA. (6Z,9Z,12Z,15Z,18Z,21Z)-Tetracosahexaenoyl-CoA + Oxygen <=> (2E,6Z,9Z,12Z,15Z,18Z,21Z)-Tetracosaheptaenoyl-CoA + Hydrogen peroxide (R07934, EC 1.3.3.6). Catalysed by acyl-CoA oxidase: FCL41_15255.
(6Z,9Z,12Z,15Z,18Z)-Tetracosapentaenoyl-CoA => (2E,6Z,9Z,12Z,15Z,18Z)-Tetracosahexaenoyl-CoA. (6Z,9Z,12Z,15Z,18Z)-Tetracosapentaenoyl-CoA + Oxygen <=> (2E,6Z,9Z,12Z,15Z,18Z)-Tetracosahexaenoyl-CoA + Hydrogen peroxide (R07950, EC 1.3.3.6). Catalysed by acyl-CoA oxidase: FCL41_15255.
Palmitoyl-CoA => Hexadecanoic acid. Palmitoyl-CoA + H2O <=> CoA + Hexadecanoic acid (R01274, EC 3.1.2.20). Catalysed by acyl-CoA thioesterase II: FCL41_02385.
